Organism: Medicago truncatula
Source: MapMan bin assignment (PLAZA 5.0)

Genes assigned to this bin (3):
- Medtr4g006150
- Medtr4g051300
- Medtr7g021740

MapMan bin: Photosynthesis > photophosphorylation > chlororespiration > NADH dehydrogenase-like (NDH) complex > membrane subcomplex M > component NdhF
Identifier: 1.1.8.1.1.6
Parent bin: Photosynthesis > photophosphorylation > chlororespiration > NADH dehydrogenase-like (NDH) complex > membrane subcomplex M
